O-Antigen nucleotide sugar biosynthesis - Candidatus Thioglobus sp. NP1
KEGG pathway thin00541
Organism: Candidatus Thioglobus sp. NP1 (Prokaryotes > Bacteria > other Gammaproteobacteria > Thioglobus)
Projected from a reference pathway through KEGG orthologs, so not all of it need apply to this organism.
Class: Metabolism > Glycan biosynthesis and metabolism

## UDP-ManNAcA biosynthesis, UDP-GlcNAc => UDP-ManNAcA (module M01014, complete in this genome)
1. UDP-N-acetyl-alpha-D-glucosamine <=> UDP-N-acetyl-D-mannosamine (R00420, EC 5.1.3.14). Catalysed by UDP-N-acetylglucosamine 2-epimerase (non-hydrolysing): CRN91_03450.
2. UDP-N-acetyl-D-mannosamine => UDP-N-acetyl-D-mannosaminouronate. UDP-N-acetyl-D-mannosamine + 2 NAD+ + H2O <=> UDP-N-acetyl-D-mannosaminouronate + 2 NADH + 2 H+ (R03317, EC 1.1.1.336). Catalysed by UDP-N-acetyl-D-mannosaminuronic acid dehydrogenase: CRN91_03455.

## CDP-Abe biosynthesis, Glc-1P => CDP-Abe (module M01030, partly present)
1. D-Glucose 1-phosphate <=> CDP-glucose. CTP + D-Glucose 1-phosphate <=> Diphosphate + CDP-glucose (R00956, EC 2.7.7.33). Catalysed by glucose-1-phosphate cytidylyltransferase: rfbF (CRN91_03315).
2. CDP-glucose => CDP-4-dehydro-6-deoxy-D-glucose. CDP-glucose <=> CDP-4-dehydro-6-deoxy-D-glucose + H2O (R02426, EC 4.2.1.45). Catalysed by CDP-glucose 4,6-dehydratase: rfbG (CRN91_03305).
3. CDP-4-dehydro-6-deoxy-D-glucose => CDP-4-dehydro-3,6-dideoxy-D-glucose. CDP-4-dehydro-3,6-dideoxy-D-glucose + NAD+ + H2O <=> CDP-4-dehydro-6-deoxy-D-glucose + NADH + H+ (R03391, EC 1.17.1.1). Catalysed by CDP-4-dehydro-6-deoxyglucose reductase, E3: CRN91_07585. Alternatively: CDP-4-dehydro-3,6-dideoxy-D-glucose + NADP+ + H2O <=> CDP-4-dehydro-6-deoxy-D-glucose + NADPH + H+ (R03392, EC 1.17.1.1). Catalysed by CDP-4-dehydro-6-deoxyglucose reductase, E3: CRN91_07585.
4. CDP-4-dehydro-3,6-dideoxy-D-glucose => CDP-abequose. Reaction R08711. No gene is listed for this step.

## CMP-Pse5Ac7Ac biosynthesis, UDP-GlcNAc => CMP-Pse5Ac7Ac (module M01007, partly present)
1. UDP-N-acetyl-alpha-D-glucosamine => UDP-2-acetamido-2,6-dideoxy-beta-L-arabino-hexos-4-ulose. UDP-N-acetyl-alpha-D-glucosamine <=> UDP-2-acetamido-2,6-dideoxy-beta-L-arabino-hexos-4-ulose + H2O (R09697, EC 4.2.1.115). Catalysed by UDP-N-acetylglucosamine 4,6-dehydratase: pseB (CRN91_03195).
2. UDP-2-acetamido-2,6-dideoxy-beta-L-arabino-hexos-4-ulose => UDP-4-amino-4,6-dideoxy-N-acetyl-beta-L-altrosamine. Reaction R09825. No gene is listed for this step.
3. UDP-4-amino-4,6-dideoxy-N-acetyl-beta-L-altrosamine => UDP-2,4-bis(acetamido)-2,4,6-trideoxy-beta-L-altropyranose. Reaction R09842. No gene is listed for this step.
4. UDP-2,4-bis(acetamido)-2,4,6-trideoxy-beta-L-altropyranose => 2,4-Bis(acetamido)-2,4,6-trideoxy-beta-L-altropyranose. UDP-2,4-bis(acetamido)-2,4,6-trideoxy-beta-L-altropyranose + H2O <=> 2,4-Bis(acetamido)-2,4,6-trideoxy-beta-L-altropyranose + UDP (R09834, EC 3.6.1.57). Catalysed by UDP-2,4-diacetamido-2,4,6-trideoxy-beta-L-altropyranose hydrolase: pseG (CRN91_03210).
5. 2,4-Bis(acetamido)-2,4,6-trideoxy-beta-L-altropyranose => Pseudaminic acid. Reaction R09841. No gene is listed for this step.
6. Pseudaminic acid => CMP-pseudaminic acid. Pseudaminic acid + CTP <=> CMP-pseudaminic acid + Diphosphate (R09843, EC 2.7.7.81). Catalysed by pseudaminic acid cytidylyltransferase: pseF (CRN91_03205).

## Further reactions
- UDP-N-acetyl-alpha-D-glucosamine => UDP-2-acetamido-4-dehydro-2,6-dideoxyglucose. UDP-N-acetyl-alpha-D-glucosamine <=> UDP-2-acetamido-4-dehydro-2,6-dideoxyglucose + H2O (R10266, EC 4.2.1.135). Catalysed by UDP-N-acetylglucosamine 4,6-dehydratase: CRN91_03475.
- UDP-glucose => UDP-glucuronate. UDP-glucose + H2O + 2 NAD+ <=> UDP-glucuronate + 2 NADH + 2 H+ (R00286, EC 1.1.1.22). Catalysed by UDPglucose 6-dehydrogenase: CRN91_03415.
- UDP-N-acetyl-2-amino-2-deoxy-D-glucuronate => UDP-2-acetamido-2-deoxy-alpha-D-ribo-hex-3-uluronate. UDP-N-acetyl-2-amino-2-deoxy-D-glucuronate + NAD+ <=> UDP-2-acetamido-2-deoxy-alpha-D-ribo-hex-3-uluronate + NADH + H+ (R10140, EC 1.1.1.335). Catalysed by UDP-N-acetyl-2-amino-2-deoxyglucuronate dehydrogenase: CRN91_03260.
- GDP-4-dehydro-6-deoxy-D-mannose => GDP-4-amino-4,6-dideoxy-alpha-D-mannose. GDP-4-amino-4,6-dideoxy-alpha-D-mannose + 2-Oxoglutarate <=> GDP-4-dehydro-6-deoxy-D-mannose + L-Glutamate (R10460, EC 2.6.1.102). Catalysed by perosamine synthetase: CRN91_03135, CRN91_03225.
- D-Glucose 1-phosphate <=> UDP-glucose. UTP + D-Glucose 1-phosphate <=> Diphosphate + UDP-glucose (R00289, EC 2.7.7.9). Catalysed by UTP--glucose-1-phosphate uridylyltransferase: galU (CRN91_03480).
- N-Acetyl-alpha-D-glucosamine 1-phosphate => UDP-N-acetyl-alpha-D-glucosamine. UTP + N-Acetyl-alpha-D-glucosamine 1-phosphate <=> Diphosphate + UDP-N-acetyl-alpha-D-glucosamine (R00416, EC 2.7.7.23). Catalysed by bifunctional UDP-N-acetylglucosamine pyrophosphorylase / glucosamine-1-phosphate N-acetyltransferase: glmU (CRN91_02205).

## Other genes on the map
- CRN91_03350: epimerase [K01784; EC 5.1.3.2]
- CRN91_03320: hypothetical protein [K01784; EC 5.1.3.2]

## Modules complete in this genome
- CMP-KDO biosynthesis, ribulose-5P => CMP-KDO (M00063)
- UDP-ManNAcA biosynthesis, UDP-GlcNAc => UDP-ManNAcA (M01014)
